Pathway: Biosynthesis of unsaturated fatty acids - Aurantiacibacter atlanticus
KEGG pathway ery01040
Organism: Aurantiacibacter atlanticus (Prokaryotes > Bacteria > Alphaproteobacteria > Aurantiacibacter)
The steps and any description are KEGG's general ones. This genome's genes are matched to them by orthology.
Class: Metabolism > Lipid metabolism

## Reactions
Palmitoyl-CoA => Hexadecanoic acid. Palmitoyl-CoA + H2O <=> CoA + Hexadecanoic acid (R01274, EC 3.1.2.2, 3.1.2.20, 3.1.2.-). Catalysed by acyl-CoA thioesterase I: CP97_11895; acyl-CoA thioesterase II: CP97_11270; acyl-CoA thioesterase: CP97_10075.
